Organism: Sphingobium lactosutens DS20. Proteins placed by automatic annotation (unreviewed entries).

Sub-pathway: isopentenyl diphosphate from 1-deoxy-D-xylulose 5-phosphate
Step 1 of 6: 1-deoxy-D-xylulose-5-phosphate reductoisomerase (EC 1.1.1.267). Genes: dxr (RLDS_07305, T0IXJ6)
  2-C-methyl-D-erythritol 4-phosphate + NADP(+) = 1-deoxy-D-xylulose 5-phosphate + NADPH + H(+) [RHEA:13717]
Step 3 of 6: 4-(cytidine 5'-diphospho)-2-C-methyl-D-erythritol kinase (EC 2.7.1.148). Genes: ispE (RLDS_23125, T0HGS9)
  4-CDP-2-C-methyl-D-erythritol + ATP = 4-CDP-2-C-methyl-D-erythritol 2-phosphate + ADP + H(+) [RHEA:18437]
Step 4 of 6: 2-C-methyl-D-erythritol 2,4-cyclodiphosphate synthase (EC 4.6.1.12); 2-C-methyl-D-erythritol 4-phosphate cytidylyltransferase (EC 2.7.7.60). Genes: ispDF (RLDS_10355, T0J128)
  4-CDP-2-C-methyl-D-erythritol 2-phosphate = 2-C-methyl-D-erythritol 2,4-cyclic diphosphate + CMP [RHEA:23864]
  2-C-methyl-D-erythritol 4-phosphate + CTP + H(+) = 4-CDP-2-C-methyl-D-erythritol + diphosphate [RHEA:13429]
Step 5 of 6: (E)-4-hydroxy-3-methylbut-2-enyl-diphosphate synthase (flavodoxin) (EC 1.17.7.3). Genes: ispG (RLDS_15420, T0HBF9)
  (2E)-4-hydroxy-3-methylbut-2-enyl diphosphate + oxidized [flavodoxin] + H2O + 2 H(+) = 2-C-methyl-D-erythritol 2,4-cyclic diphosphate + reduced [flavodoxin] [RHEA:43604]
Step 6 of 6: 4-hydroxy-3-methylbut-2-enyl diphosphate reductase (EC 1.17.7.4). Genes: ispH (RLDS_07220, T0J3P5)
  dimethylallyl diphosphate + 2 oxidized [2Fe-2S]-[ferredoxin] + H2O = (2E)-4-hydroxy-3-methylbut-2-enyl diphosphate + 2 reduced [2Fe-2S]-[ferredoxin] + 2 H(+) [RHEA:24825]
  isopentenyl diphosphate + 2 oxidized [2Fe-2S]-[ferredoxin] + H2O = (2E)-4-hydroxy-3-methylbut-2-enyl diphosphate + 2 reduced [2Fe-2S]-[ferredoxin] + 2 H(+) [RHEA:24488]

Pathway: isopentenyl diphosphate biosynthesis via DXP pathway (isoprenoid biosynthesis) in Sphingobium lactosutens DS20.
